Pentose and glucuronate interconversion in Chryseobacterium indologenes

Class: Carbohydrate metabolism. Proteins placed by automatic annotation (unreviewed entries).

Member: mannonate dehydratase (EC 4.2.1.8). Genes: uxuA (AOB46_00930, A0A0N1KTG3)
  D-mannonate = 2-dehydro-3-deoxy-D-gluconate + H2O [RHEA:20097]
Member: glucuronate isomerase (EC 5.3.1.12). Genes: uxaC (AOB46_00920, A0A0N0IXW4)
  aldehydo-D-galacturonate = keto-D-tagaturonate [RHEA:27702]
  D-glucuronate = D-fructuronate [RHEA:13049]
